One subsystem of Clostridium_sp__KNHs209_SEED_model (LuisSoares/MMinte), a genome-scale metabolic model of Kineothrix alysoides: 40 reactions and 46 genes.
The model file names no subsystems; reactions are grouped by the subsystem or pathway that their identifiers have in BiGG, VMH, KEGG or MetaCyc, so a group may be only a fragment of its pathway.

reaction | equation | compartment | EC | gene rule | PMID
ATP:CMP phosphotransferase | ATP + CMP + H+ ⇌ ADP + CDP | cytosol_0 | 2.7.4.14, 2.7.4.25 | fig|1469948.3.peg.954 or fig|1469948.3.peg.1326 or fig|1469948.3.peg.1351 or fig|1469948.3.peg.4301 | -
2'-Deoxycytidine diphosphate:oxidized-thioredoxin 2'-oxidoreductase | CDP + trdrd → H2O + dCDP + trdox | cytosol_0 | 1.17.4.1 | unknown gene and fig|1469948.3.peg.2519 and unknown gene | -
ATP dCMP phosphotransferase | ATP + H+ + dCMP ⇌ ADP + dCDP | cytosol_0 | 2.7.4.14, 2.7.4.25 | fig|1469948.3.peg.954 or fig|1469948.3.peg.1326 or fig|1469948.3.peg.1351 or fig|1469948.3.peg.4301 | -
NADPH oxidized thioredoxin oxidoreductase | NADPH + H+ + trdox ⇌ NADP + trdrd | cytosol_0 | 1.6.4.5, 1.8.1.9 | fig|1469948.3.peg.2834 or fig|1469948.3.peg.2269 | -
2 Deoxyuridine 5 triphosphate oxydized thioredoxin 2 oxidoreductase | CTP + trdrd → H2O + dCTP + trdox | cytosol_0 | 1.17.4.2 | fig|1469948.3.peg.1269 or fig|1469948.3.peg.1972 | -
dCTP aminohydrolase (dUMP-forming) | 2 H2O + dCTP ⇌ PPi + NH3 + H+ + dUMP | cytosol_0 | 3.5.4.30 | fig|1469948.3.peg.1260 | -
ATP dUMP phosphotransferase | ATP + H+ + dUMP ⇌ ADP + dUDP | cytosol_0 | 2.7.4.4, 2.7.4.9 | fig|1469948.3.peg.1497 or fig|1469948.3.peg.3050 | -
5,10-Methylenetetrahydrofolate:dUMP C-methyltransferase | 5-10-Methylenetetrahydrofolate + dUMP → dTMP + Dihydrofolate | cytosol_0 | 2.1.1.45 | fig|1469948.3.peg.369 | -
ATP:dTMP phosphotransferase | H+ + dTMP + ATP → ADP + dTDP | cytosol_0 | 2.7.4.12, 2.7.4.13, 2.7.4.9 | unknown gene | -
2 Deoxyuridine 5 triphosphate oxydized thioredoxin 2 oxidoreductase | UTP + trdrd → H2O + dUTP + trdox | cytosol_0 | 1.17.4.2 | fig|1469948.3.peg.1269 or fig|1469948.3.peg.1972 | -
dUTP nucleotidohydrolase | H2O + dUTP → PPi + 2 H+ + dUMP | cytosol_0 | 3.6.1.19, 3.6.1.23 | fig|1469948.3.peg.1271 or fig|1469948.3.peg.3728 | -
2 Deoxyuridine 5 diphosphate oxidized thioredoxin 2 oxidoreductase | UDP + trdrd → H2O + dUDP + trdox | cytosol_0 | 1.17.4.1 | unknown gene and fig|1469948.3.peg.2519 and unknown gene | -
dCMP aminohydrolase | H2O + H+ + dCMP → NH3 + dUMP | cytosol_0 | 3.5.4.12 | fig|1469948.3.peg.1190 or fig|1469948.3.peg.2745 | -
Orotidine 5 phosphate diphosphate phospho alpha D ribosyl transferase | PRPP + Orotate → PPi + H+ + Orotidylic acid | cytosol_0 | 2.4.2.10 | fig|1469948.3.peg.1969 or (fig|1469948.3.peg.393 or fig|1469948.3.peg.391) | -
orotidine 5 phosphate carboxy lyase UMP forming | H+ + Orotidylic acid → CO2 + UMP | cytosol_0 | 4.1.1.23 | fig|1469948.3.peg.1970 | -
GTP:uridine 5'-phosphotransferase | GTP + Uridine ⇌ GDP + H+ + UMP | cytosol_0 | 2.7.1.48 | fig|1469948.3.peg.698 or fig|1469948.3.peg.841 | -
ATP UMP phosphotransferase | ATP + H+ + UMP ⇌ ADP + UDP | cytosol_0 | 2.7.4.14, 2.7.4.22, 2.7.4.4 | fig|1469948.3.peg.2329 or (fig|1469948.3.peg.1497 or fig|1469948.3.peg.3050) | -
ATP:uridine 5'-phosphotransferase | ATP + Uridine ⇌ ADP + H+ + UMP | cytosol_0 | 2.7.1.48 | fig|1469948.3.peg.698 or fig|1469948.3.peg.841 | -
ITP:uridine 5'-phosphotransferase | ITP + Uridine ⇌ H+ + IDP + UMP | cytosol_0 | 2.7.1.48 | fig|1469948.3.peg.698 or fig|1469948.3.peg.841 | -
ITP:cytidine 5'-phosphotransferase | ITP + Cytidine ⇌ CMP + H+ + IDP | cytosol_0 | 2.7.1.48 | fig|1469948.3.peg.954 or fig|1469948.3.peg.1326 or fig|1469948.3.peg.1351 or fig|1469948.3.peg.4301 | -
(S)-Dihydroorotate amidohydrolase | H2O + S-Dihydroorotate ⇌ H+ + N-Carbamoyl-L-aspartate | cytosol_0 | 3.5.2.3 | fig|1469948.3.peg.2657 | -
GTP:cytidine 5'-phosphotransferase | GTP + Cytidine ⇌ GDP + CMP + H+ | cytosol_0 | 2.7.1.-, 2.7.1.48 | fig|1469948.3.peg.698 or fig|1469948.3.peg.841 | -
5,6-Dihydrouracil:NAD+ oxidoreductase | NAD + Hydrouracil ⇌ NADH + H+ + Uracil | cytosol_0 | 1.3.1.1 | fig|1469948.3.peg.985 | -
uracil hydro lyase adding D ribose 5 phosphatepseudouridine 5 phosphate forming | Uracil + ribose-5-phosphate → H2O + Pseudouridine 5'-phosphate | cytosol_0 | 3.2.-.-, 4.2.1.70 | ((fig|1469948.3.peg.2314 or fig|1469948.3.peg.4211) and fig|1469948.3.peg.1550) or unknown genes and fig|1469948.3.peg.1398 and fig|1469948.3.peg.1324 and unknown gene and fig|1469948.3.peg.1382) | -
UMP diphosphate phospho alpha D ribosyltransferase | Uracil + PRPP → PPi + H+ + UMP | cytosol_0 | 2.4.2.9 | fig|1469948.3.peg.2746 and unknown gene | -
Uridine phosphate alpha D ribosyltransferase | Phosphate + Uridine ⇌ Uracil + Ribose 1-phosphate | cytosol_0 | 2.4.2.2, 2.4.2.3 | fig|1469948.3.peg.1028 or fig|1469948.3.peg.2025 | -
deoxyuridine:orthophosphate 2-deoxy-D-ribosyltransferase | Phosphate + Deoxyuridine ⇌ Uracil + deoxyribose-1-phosphate | cytosol_0 | 2.4.2.1, 2.4.2.23, 2.4.2.3 | fig|1469948.3.peg.1259 or fig|1469948.3.peg.1028 | -
Cytidine:orthophosphate alpha-D-ribosyltransferase | Phosphate + Cytidine ⇌ Cytosine + Ribose 1-phosphate | cytosol_0 | 2.4.2.2 | fig|1469948.3.peg.1028 | -
P1 P4 bis5 uridyl tetraphosphate uridylohydrolase | H2O + UppppU → UTP + H+ + UMP | cytosol_0 | 3.6.1.17 | fig|1469948.3.peg.3068 | -
UTP L glutamine amido ligase ADP forming | H2O + ATP + L-Glutamine + UTP → ADP + Phosphate + L-Glutamate + CTP + 2 H+ | cytosol_0 | 6.3.4.2 | fig|1469948.3.peg.3643 or fig|1469948.3.peg.252 | -
UTP:ammonia ligase(ADP-forming) | ATP + NH3 + UTP ⇌ ADP + Phosphate + CTP + 2 H+ | cytosol_0 | 6.3.4.2 | fig|1469948.3.peg.3643 or fig|1469948.3.peg.252 | -
UTP:cytidine 5'-phosphotransferase | UTP + Cytidine ⇌ UDP + CMP + H+ | cytosol_0 | 2.7.1.48 | fig|1469948.3.peg.698 or fig|1469948.3.peg.841 | -
hydrogen carbonate L glutamine amido ligase ADP forming carbamate phosphorylating | H2O + 2 ATP + L-Glutamine + H2CO3 → 2 ADP + Phosphate + L-Glutamate + 2 H+ + Carbamoylphosphate | cytosol_0 | 6.3.5.5 | fig|1469948.3.peg.1928 and fig|1469948.3.peg.1927 | -
Carbamoyl-phosphate:L-aspartate carbamoyltransferase | L-Aspartate + Carbamoylphosphate → Phosphate + H+ + N-Carbamoyl-L-aspartate | cytosol_0 | 2.1.3.2 | fig|1469948.3.peg.723 or fig|1469948.3.peg.722 | -
ATP:cytidine 5'-phosphotransferase | ATP + Cytidine ⇌ ADP + CMP + H+ | cytosol_0 | 2.7.1.-, 2.7.1.213, 2.7.1.48 | fig|1469948.3.peg.698 or fig|1469948.3.peg.841 | -
Deoxycytidine aminohydrolase | H2O + H+ + Deoxycytidine → NH3 + Deoxyuridine | cytosol_0 | 3.5.4.14, 3.5.4.5 | fig|1469948.3.peg.1260 or fig|1469948.3.peg.1015 | -
5,6-Dihydrouracil amidohydrolase | H2O + Hydrouracil → H+ + 3-Ureidopropanoate | cytosol_0 | 3.5.2.2 | fig|1469948.3.peg.4337 or fig|1469948.3.peg.3060 | -
Cytidine aminohydrolase | H2O + H+ + Cytidine → NH3 + Uridine | cytosol_0 | 3.5.4.5 | fig|1469948.3.peg.1260 or fig|1469948.3.peg.1015 | -
5,6-Dihydrothymine:NAD+ oxidoreductase | NAD + Dihydrothymine ⇌ NADH + H+ + Thymine | cytosol_0 | 1.3.1.1 | fig|1469948.3.peg.985 | -
5,6-Dihydrothymine amidohydrolase | H2O + Dihydrothymine → H+ + 3-Ureidoisobutyrate | cytosol_0 | 3.5.2.2 | fig|1469948.3.peg.4337 or fig|1469948.3.peg.3060 | -

Genes: fig|1469948.3.peg.954, fig|1469948.3.peg.1326, fig|1469948.3.peg.1351, fig|1469948.3.peg.4301, fig|1469948.3.peg.1269, fig|1469948.3.peg.1972, fig|1469948.3.peg.1970, fig|1469948.3.peg.1190, fig|1469948.3.peg.2745, fig|1469948.3.peg.1969, fig|1469948.3.peg.393, fig|1469948.3.peg.391, fig|1469948.3.peg.2657, fig|1469948.3.peg.698, fig|1469948.3.peg.841, fig|1469948.3.peg.985, fig|1469948.3.peg.2314, fig|1469948.3.peg.4211, fig|1469948.3.peg.1550, fig|1469948.3.peg.1398, fig|1469948.3.peg.1324, fig|1469948.3.peg.1382, fig|1469948.3.peg.2746, fig|1469948.3.peg.3643, fig|1469948.3.peg.252, fig|1469948.3.peg.723, fig|1469948.3.peg.722, fig|1469948.3.peg.3068, fig|1469948.3.peg.1928, fig|1469948.3.peg.1927, fig|1469948.3.peg.1260, fig|1469948.3.peg.1028, fig|1469948.3.peg.2025, fig|1469948.3.peg.1497, fig|1469948.3.peg.3050, fig|1469948.3.peg.1015, fig|1469948.3.peg.4337, fig|1469948.3.peg.3060, fig|1469948.3.peg.2519, fig|1469948.3.peg.2329, fig|1469948.3.peg.1259, fig|1469948.3.peg.1271, fig|1469948.3.peg.3728, fig|1469948.3.peg.2834, fig|1469948.3.peg.2269, fig|1469948.3.peg.369

Subsystem: Pyrimidine metabolism